FAD biosynthesis in Halogranum gelatinilyticum

Class: Cofactor biosynthesis. Proteins placed by automatic annotation (unreviewed entries).

Sub-pathway: FAD from FMN
Step 1 of 1: FAD synthase (EC 2.7.7.2). Genes: ribL (SAMN04487949_1217, A0A1G9R7C2)
  FMN + ATP + H(+) = FAD + diphosphate [RHEA:17237]
